Organism: Aureimonas pseudogalii. Proteins placed by automatic annotation (unreviewed entries).

Sub-pathway: glycine from L-serine
Step 1 of 1: glycine hydroxymethyltransferase (EC 2.1.2.1). Genes: glyA (GGR04_002445, A0A7W6ECX7), glyA (GGR04_003634, A0A7W6MLG9)
  (6R)-5,10-methylene-5,6,7,8-tetrahydrofolate + glycine + H2O = (6S)-5,6,7,8-tetrahydrofolate + L-serine [RHEA:15481]

Pathway: glycine biosynthesis (amino-acid biosynthesis) in Aureimonas pseudogalii.
